Organism: Streptomyces venezuelae. Proteins placed by automatic annotation (unreviewed entries).

Sub-pathway: D-alanine from L-alanine
Step 1 of 1: alanine racemase (EC 5.1.1.1). Genes: alr (DEJ47_22825, A0A5P2BID0)
  L-alanine = D-alanine [RHEA:20249]

Pathway: D-alanine biosynthesis (amino-acid biosynthesis) in Streptomyces venezuelae.
